A KEGG organism pathway
Organism: Phragmites australis (common reed) (Eukaryotes > Plants > Monocots > Grass family)
Derived from the reference map by orthology, which does not show that the pathway is active here.

## Genes
  133918809: uncharacterized protein LOC133918809 [K01278; EC 3.4.14.5]
  133922263: uncharacterized protein LOC133922263 [K01278; EC 3.4.14.5]
  133930131: LOW QUALITY PROTEIN: uncharacterized protein LOC133930131 [K01278; EC 3.4.14.5]
  133920184: protein ELC-like [K12183]
  133927095: ESCRT-related protein CHMP1-like [K12197]
  133902990: vacuolar-sorting protein BRO1-like [K12200]
  133899906: charged multivesicular body protein 7 [K15053]

The pathway described above: Virion - Hepatitis viruses - Phragmites australis (common reed)
KEGG pathway paua03272
Class: Genetic Information Processing > Information processing in viruses
